Carnitine shuttle (endoplasmic reticular) in Haemonchus contortus
Subsystem of L4m_c (haecon-GEM), a genome-scale metabolic model of Haemonchus contortus. It holds 4 reactions and 2 genes.

reaction | equation | compartment | EC | gene rule | PMID
MAR02869 | docosahexaenoylcarnitine [endoplasmic reticulum] + L-carnitine [cytosol] -> docosahexaenoylcarnitine [cytosol] + L-carnitine [endoplasmic reticulum] | several | - | V3C99_005356 | -
MAR02870 | (4Z,7Z,10Z,13Z,16Z,19Z)-docosahexaenoyl-CoA + L-carnitine -> CoA + docosahexaenoylcarnitine | endoplasmic reticulum | 2.3.1.7 | V3C99_012483 | -
MAR02896 | L-carnitine [endoplasmic reticulum] + ocosatetraenoylcarnitine [cytosol] -> L-carnitine [cytosol] + ocosatetraenoylcarnitine [endoplasmic reticulum] | several | - | V3C99_005356 | -
MAR02897 | CoA + ocosatetraenoylcarnitine -> (7Z,10Z,13Z,16Z)-docosatetraenoyl-CoA + L-carnitine | endoplasmic reticulum | 2.3.1.7 | V3C99_012483 | -